Purine biosynthesis in Cruoricaptor ignavus M1214

Genome GCF_014961145.1 (Bacteroidota); 15 of 20 orthologous groups present.

- PurF, Glutamine phosphoribosylpyrophosphate amidotransferase (COG0034; EC 2.4.2.14): IMZ16_RS01430 (WP_073178208.1, 498 aa)
  5-phospho-beta-D-ribosylamine + L-glutamate + diphosphate = 5-phospho-alpha-D-ribose 1-diphosphate + L-glutamine + H2O
- PurD, Phosphoribosylamine-glycine ligase (COG0151; EC 6.3.4.13): IMZ16_RS00180 (WP_193439992.1, 412 aa)
  5-phospho-beta-D-ribosylamine + glycine + ATP = N(1)-(5-phospho-beta-D-ribosyl)glycinamide + ADP + phosphate + H(+)
- PurN, Folate-dependent phosphoribosylglycinamide formyltransferase (COG0299; EC 2.1.2.2): IMZ16_RS00170 (WP_193439990.1, 187 aa)
  N(1)-(5-phospho-beta-D-ribosyl)glycinamide + (6R)-10-formyltetrahydrofolate = N(2)-formyl-N(1)-(5-phospho-beta-D-ribosyl)glycinamide + (6S)-5,6,7,8-tetrahydrofolate + H(+)
- PurL1, Phosphoribosylformylglycinamidine (FGAM) synthase, synthetase domain (COG0046; EC 6.3.5.3): IMZ16_RS01555 (WP_193440222.1, 1229 aa)
  N(2)-formyl-N(1)-(5-phospho-beta-D-ribosyl)glycinamide + L-glutamine + ATP + H2O = 2-formamido-N(1)-(5-O-phospho-beta-D-ribosyl)acetamidine + L-glutamate + ADP + phosphate + H(+)
- PurL2, Phosphoribosylformylglycinamidine (FGAM) synthase, glutamine amidotransferase domain (COG0047; EC 6.3.5.3): IMZ16_RS01555 (WP_193440222.1, 1229 aa)
  N(2)-formyl-N(1)-(5-phospho-beta-D-ribosyl)glycinamide + L-glutamine + ATP + H2O = 2-formamido-N(1)-(5-O-phospho-beta-D-ribosyl)acetamidine + L-glutamate + ADP + phosphate + H(+)
- PurM, Phosphoribosylaminoimidazole (AIR) synthetase (COG0150; EC 6.3.3.1): IMZ16_RS00165 (WP_193439989.1, 331 aa)
  2-formamido-N(1)-(5-O-phospho-beta-D-ribosyl)acetamidine + ATP = 5-amino-1-(5-phospho-beta-D-ribosyl)imidazole + ADP + phosphate + H(+)
- PurK, Phosphoribosylaminoimidazole carboxylase (NCAIR synthetase) (COG0026; EC 6.3.4.18): IMZ16_RS09365 (WP_193439817.1, 369 aa)
  5-amino-1-(5-phospho-beta-D-ribosyl)imidazole + hydrogencarbonate + ATP = 5-carboxyamino-1-(5-phospho-D-ribosyl)imidazole + ADP + phosphate + 2 H(+)
- PurE, Phosphoribosylcarboxyaminoimidazole (NCAIR) mutase (COG0041; EC 5.4.99.18): IMZ16_RS09370 (WP_193439818.1, 167 aa)
  5-carboxyamino-1-(5-phospho-D-ribosyl)imidazole + H(+) = 5-amino-1-(5-phospho-D-ribosyl)imidazole-4-carboxylate
- PurC, Phosphoribosylaminoimidazole-succinocarboxamide (SAICAR) synthase (COG0152; EC 6.3.2.6): IMZ16_RS01425 (WP_143154018.1, 240 aa)
  5-amino-1-(5-phospho-D-ribosyl)imidazole-4-carboxylate + L-aspartate + ATP = (2S)-2-[5-amino-1-(5-phospho-beta-D-ribosyl)imidazole-4-carboxamido]succinate + ADP + phosphate + 2 H(+)
- PurB, Adenylosuccinate lyase (COG0015; EC 4.3.2.2): IMZ16_RS01550 (WP_193440221.1, 475 aa)
  (1) N(6)-(1,2-dicarboxyethyl)-AMP = fumarate + AMP. (2) (2S)-2-[5-amino-1-(5-phospho-beta-D-ribosyl)imidazole-4-carboxamido]succinate = 5-amino-1-(5-phospho-beta-D-ribosyl)imidazole-4-carboxamide + fumarate
- PurH, Phosphoribosylaminoimidazolecarboxamide formyltransferase (AICAR transformylase) (COG0138; EC 2.1.2.3): IMZ16_RS00175 (WP_193439991.1, 504 aa)
  (6R)-10-formyltetrahydrofolate + 5-amino-1-(5-phospho-beta-D-ribosyl)imidazole-4-carboxamide = 5-formamido-1-(5-phospho-D-ribosyl)imidazole-4-carboxamide + (6S)-5,6,7,8-tetrahydrofolate
- PurA, Adenylosuccinate synthase (COG0104; EC 6.3.4.4): IMZ16_RS01965 (WP_193440272.1, 428 aa)
  IMP + L-aspartate + GTP = N(6)-(1,2-dicarboxyethyl)-AMP + GDP + phosphate + 2 H(+)
- GuaB, IMP dehydrogenase/GMP reductase (COG0516; EC 1.1.1.205): IMZ16_RS08010 (WP_193439610.1, 486 aa)
  IMP + NAD(+) + H2O = XMP + NADH + H(+)
- GuaA1, GMP synthase, glutamine amidotransferase domain (COG0518; EC 6.3.5.2): IMZ16_RS00185 (WP_193439993.1, 509 aa)
  XMP + L-glutamine + ATP + H2O = GMP + L-glutamate + AMP + diphosphate + 2 H(+)
- GuaA2, GMP synthase, PP-ATPase domain/subunit (COG0519; EC 6.3.5.2): IMZ16_RS00185 (WP_193439993.1, 509 aa)
  XMP + L-glutamine + ATP + H2O = GMP + L-glutamate + AMP + diphosphate + 2 H(+)
Not found in this genome: PurT (COG0027), PurU (COG0788), PurS (COG1828), PurP (COG1759), PurO (COG3363)
